One subsystem of Oscillatoria_sp__PCC_6506__Oscillatoria_sp__PCC_9029_net_KBase_model (jackmeersman/ComputationalBiologyResearch), a genome-scale metabolic model of Kamptonema sp. PCC 6506: 27 reactions and 26 genes.
The model file names no subsystems; reactions are grouped by the subsystem or pathway that their identifiers have in BiGG, VMH, KEGG or MetaCyc, so a group may be only a fragment of its pathway.

- H2O + H+ + Creatinine ⇌ NH3 + N-Methylhydantoin in the cytosol_0. Creatinine iminohydrolase (EC 3.5.4.1, 3.5.4.21), encoded by kb|g.595.peg.4269.
- NH3 + 2,5-Dioxopentanoate → H2O + H+ + 1-Pyrroline-4-hydroxy-2-carboxylate in the cytosol_0. 1-Pyrroline-4-hydroxy-2-carboxylate aminohydrolase (decyclizing) (EC 3.5.4.22), encoded by kb|g.595.peg.872.
- H2O + NADP + gamma-glutamyl-gamma-butyraldehyde → NADPH + 2 H+ + gamma-Glutamyl-GABA in the cytosol_0. gamma-glutamyl-gamma aminobutyric acid dehydrogenase (EC 1.2.1.-), encoded by kb|g.595.peg.2999.
- FAD + L-Proline ⇌ FADH2 + 1-Pyrroline-5-carboxylate in the cytosol_0. Proline dehydrogenase (EC 1.5.99.8), encoded by kb|g.595.peg.1774.
- NADP + L-Proline ⇌ NADPH + 2 H+ + 1-Pyrroline-5-carboxylate in the cytosol_0. L-Proline:NADP+ 5-oxidoreductase (EC 1.5.1.2), encoded by kb|g.595.peg.1878.
- NAD + L-Proline ⇌ NADH + 2 H+ + 1-Pyrroline-5-carboxylate in the cytosol_0. L-Proline:NAD+ 5-oxidoreductase (EC 1.5.1.2), encoded by kb|g.595.peg.1878.
- 2-Oxoglutarate + N-Acetylornithine ⇌ L-Glutamate + 2-Acetamido-5-oxopentanoate in the cytosol_0. N2-Acetyl-L-ornithine:2-oxoglutarate aminotransferase (EC 2.6.1.11), encoded by kb|g.595.peg.508 or kb|g.595.peg.4343.
- ATP + L-Glutamate ⇌ ADP + L-Glutamyl 5-phosphate in the cytosol_0. ATP:L-glutamate 5-phosphotransferase (EC 2.7.2.11), encoded by kb|g.595.peg.4525.
- NADPH + H+ + L-Glutamyl 5-phosphate → NADP + Phosphate + L-Glutamate5-semialdehyde in the cytosol_0. L glutamate 5 semialdehyde NADP 5 oxidoreductase phosphorylating (EC 1.2.1.41), encoded by kb|g.595.peg.5549 or kb|g.595.peg.4294.
- L-Glutamate5-semialdehyde → H2O + H+ + 1-Pyrroline-5-carboxylate in the cytosol_0. L-glutamate 5-semialdehyde dehydratase (spontaneous), encoded by unknown gene.
- H2O + NAD + L-Glutamate5-semialdehyde → NADH + L-Glutamate + 2 H+ in the cytosol_0. L-Glutamate 5-semialdehyde:NAD+ oxidoreductase (EC 1.2.1.88, 1.5.1.12), encoded by kb|g.595.peg.1774.
- Acetyl-CoA + L-Glutamate → CoA + H+ + N-Acetyl-L-glutamate in the cytosol_0. Acetyl-CoA:L-glutamate N-acetyltransferase (EC 2.3.1.1), encoded by kb|g.595.peg.2176.
- L-Glutamate + N-Acetylornithine ⇌ Ornithine + N-Acetyl-L-glutamate in the cytosol_0. N2-Acetyl-L-ornithine:L-glutamate N-acetyltransferase (EC 2.3.1.35), encoded by kb|g.595.peg.2176.
- Ornithine + H+ → CO2 + Putrescine in the cytosol_0. L ornithine carboxy lyase putrescine forming (EC 4.1.1.17), encoded by kb|g.595.peg.1176 or kb|g.595.peg.4147.
- H2O + N-Acetylornithine ⇌ Acetate + Ornithine in the cytosol_0. N2-Acetyl-L-ornithine amidohydrolase (EC 3.5.1.14, 3.5.1.16), encoded by kb|g.595.peg.2026.
- L-Arginine + GABA ⇌ Ornithine + 4-Guanidinobutanoate in the cytosol_0. L Arginine 4 aminobutanoate amidinotransferase (EC 2.1.4.1), encoded by kb|g.595.peg.3363 or kb|g.595.peg.1252.
- Ornithine + Carbamoylphosphate → Phosphate + H+ + Citrulline in the cytosol_0. Carbamoyl-phosphate:L-ornithine carbamoyltransferase (EC 2.1.3.3), encoded by kb|g.595.peg.6137.
- ATP + N-Acetyl-L-glutamate ⇌ ADP + n-acetylglutamyl-phosphate in the cytosol_0. ATP:N-acetyl-L-glutamate 5-phosphotransferase (EC 2.7.2.8), encoded by ((kb|g.595.peg.3985 or kb|g.595.peg.322)) or ((kb|g.595.peg.3985 or kb|g.595.peg.322)).
- NADPH + H+ + n-acetylglutamyl-phosphate → NADP + Phosphate + 2-Acetamido-5-oxopentanoate in the cytosol_0. N acetyl L glutamate 5 semialdehyde NADP 5 oxidoreductase phosphrylating (EC 1.2.1.38), encoded by kb|g.595.peg.92.
- L-Arginine + H+ → CO2 + Agmatine in the cytosol_0. L arginine carboxy lyase agmatine forming (EC 4.1.1.19), encoded by kb|g.595.peg.1743.
- H2O + Agmatine → Urea + Putrescine in the cytosol_0. Agmatine amidinohydrolase (EC 3.5.3.11), encoded by kb|g.595.peg.2996.
- ATP + Urea + H2CO3 → ADP + Phosphate + H+ + Allophanate in the cytosol_0. Urea:carbon-dioxide ligase (ADP-forming) (EC 6.3.4.6), encoded by kb|g.595.peg.5531.
- Carbamoylphosphate + N-Acetylornithine → Phosphate + H+ + N-Acetyl-L-citrulline in the cytosol_0. carbamoyl-phosphate:N2-acetyl-L-ornithine carbamoyltransferase (EC 2.1.3.9), encoded by kb|g.595.peg.2149 or kb|g.595.peg.4624.
- FAD + trans-4-Hydroxy-L-proline ⇌ FADH2 + 3-Hydroxy-L-1-pyrroline-5-carboxylate in the cytosol_0. trans 4 Hydroxy L proline acceptor oxidoreductase (EC 1.5.-.-), encoded by kb|g.595.peg.1774.
- H2O + NADP + 4-Aminobutanal → NADPH + 2 H+ + GABA in the cytosol_0. 4-Aminobutyraldehyde:NAD+ oxidoreductase (EC 1.2.1.3), encoded by kb|g.595.peg.5208.
- H2O + NAD + 4-Aminobutanal → NADH + 2 H+ + GABA in the cytosol_0. 4-aminobutanal:NAD+ 1-oxidoreductase (EC 1.2.1.-, 1.2.1.19, 1.2.1.3), encoded by ((kb|g.595.peg.5208)) or ((kb|g.595.peg.2999)).
- H2O + NAD + gamma-glutamyl-gamma-butyraldehyde → NADH + 2 H+ + gamma-Glutamyl-GABA in the cytosol_0. rxn05126 (EC 1.2.1.-), encoded by kb|g.595.peg.2999.

Genes: kb|g.595.peg.4525, kb|g.595.peg.2176, kb|g.595.peg.4269, kb|g.595.peg.1176, kb|g.595.peg.4147, kb|g.595.peg.872, kb|g.595.peg.2999, kb|g.595.peg.1774, kb|g.595.peg.508, kb|g.595.peg.4343, kb|g.595.peg.1743, kb|g.595.peg.3985, kb|g.595.peg.322, kb|g.595.peg.1878, kb|g.595.peg.2149, kb|g.595.peg.4624, kb|g.595.peg.2026, kb|g.595.peg.2996, kb|g.595.peg.3363, kb|g.595.peg.1252, kb|g.595.peg.5208, kb|g.595.peg.5549, kb|g.595.peg.4294, kb|g.595.peg.92, kb|g.595.peg.6137, kb|g.595.peg.5531

Subsystem: Arginine and proline metabolism